Vitamin B6 metabolism in Clostridiales incertae sedis nov ERR2221176
Subsystem of AGORA2 Clostridiales incertae sedis nov ERR2221176, a genome-scale metabolic model of Clostridiales incertae sedis nov ERR2221176, version 2.01. It holds 6 reactions and 4 genes.

1. O-Phospho-4-hydroxy-L-threonine:2-oxoglutarate aminotransferase, EC 2.6.1.52
   L-glutamate + 2-Oxo-3-hydroxy-4-phosphobutanoate <-> 2-Oxoglutarate + O-Phospho-4-hydroxy-L-threonine  (cytosol)
   Genes: Clostridiales_incertae_sedis_nov_ERR2221176.RAST.CDS.895
   MetaNetX MNXR32039

2. 4-Hydroxy-L-threonine synthase, EC 4.2.3.1
   H2O + O-Phospho-4-hydroxy-L-threonine -> 4-Hydroxy-L-threonine + phosphate  (cytosol)
   Genes: Clostridiales_incertae_sedis_nov_ERR2221176.RAST.CDS.1358
   MetaNetX MNXR239

3. NAD-dependent threonine 4-phosphate dehydrogenase, EC 1.1.1.262
   NAD+ + O-Phospho-4-hydroxy-L-threonine <-> 2-Amino-3-oxo-4-phosphonooxybutyrate + H+ + NADH  (cytosol)
   Genes: Clostridiales_incertae_sedis_nov_ERR2221176.RAST.CDS.1141
   MetaNetX MNXR85368

4. 4-(phosphonooxy)threonine:NAD oxidoreductase
   NAD+ + O-Phospho-4-hydroxy-L-threonine <-> 3-Amino-2-oxopropyl phosphate + CO2 + NADH  (cytosol)
   Genes: Clostridiales_incertae_sedis_nov_ERR2221176.RAST.CDS.1141

5. Pyridoxal Kinase, EC 2.7.1.35
   ATP + Pyridoxal -> ADP + H+ + Pyridoxal 5-phosphate  (cytosol)
   Rhea 10227; KEGG R00174; MetaNetX MNXR103361

6. Pyridoxal 5-Phosphate Phosphatase, EC 3.1.3.74
   H2O + Pyridoxal 5-phosphate -> phosphate + Pyridoxal  (cytosol)
   Genes: Clostridiales_incertae_sedis_nov_ERR2221176.RAST.CDS.288
   Rhea 20536; KEGG R00173; MetaNetX MNXR103368

Genes: Clostridiales_incertae_sedis_nov_ERR2221176.RAST.CDS.1358, Clostridiales_incertae_sedis_nov_ERR2221176.RAST.CDS.895, Clostridiales_incertae_sedis_nov_ERR2221176.RAST.CDS.1141, Clostridiales_incertae_sedis_nov_ERR2221176.RAST.CDS.288